# DNA damage response > homologous recombination repair (HR) > ssDNA endonuclease (COM1/SAE2)

Organism: Beta vulgaris
Source: MapMan bin assignment (PLAZA 5.0)

Genes assigned to this bin (1):
- EL10Ac6g13519

Identifier: 14.3.7
Parent bin: DNA damage response > homologous recombination repair (HR)
